Polypeptide chain elongation in Streptomyces boncukensis

Class: Protein biosynthesis. Proteins placed by automatic annotation (unreviewed entries).

Other members. Genes: efp (G5C65_24215, A0A6G4X3D6)
